Pathway: Non-homologous end-joining - Clavibacter zhangzhiyongii
KEGG pathway czh03450
Organism: Clavibacter zhangzhiyongii (Prokaryotes > Bacteria > Actinomycetota > Clavibacter)
The steps and any description are KEGG's general ones. This genome's genes are matched to them by orthology.
Class: Genetic Information Processing > Replication and repair

[Genes]
H9X71_10410: Ku protein [K10979]
H9X71_10415: ATP-dependent DNA ligase [K01971; EC 6.5.1.1]
